Tetrahydrofolate biosynthesis in Salmonella enterica subsp. enterica serovar Poona

Class: Cofactor biosynthesis. Proteins placed by automatic annotation (unreviewed entries).

Sub-pathway: 2-amino-4-hydroxy-6-hydroxymethyl-7,8-dihydropteridine diphosphate from 7,8-dihydroneopterin triphosphate
Step 3 of 4: dihydroneopterin aldolase (EC 4.1.2.25); 7,8-dihydroneopterin epimerase (EC 5.1.99.8). Genes: C9F07_29985 (A0A4Z0KRS6)
  7,8-dihydroneopterin = 6-hydroxymethyl-7,8-dihydropterin + glycolaldehyde [RHEA:10540]
  7,8-dihydroneopterin = 7,8-dihydromonapterin [RHEA:45328]

Sub-pathway: 7,8-dihydrofolate from 2-amino-4-hydroxy-6-hydroxymethyl-7,8-dihydropteridine diphosphate and 4-aminobenzoate
Step 2 of 2: tetrahydrofolate synthase (EC 6.3.2.17); dihydrofolate synthase (EC 6.3.2.12). Genes: C9F07_02625 (A0A4Z0QAQ7)
  (6S)-5,6,7,8-tetrahydrofolyl-(gamma-L-Glu)(n) + L-glutamate + ATP = (6S)-5,6,7,8-tetrahydrofolyl-(gamma-L-Glu)(n+1) + ADP + phosphate + H(+) [RHEA:10580]
  7,8-dihydropteroate + L-glutamate + ATP = 7,8-dihydrofolate + ADP + phosphate + H(+) [RHEA:23584]
  (6R)-5,10-methylenetetrahydrofolyl-(gamma-L-Glu)(n) + L-glutamate + ATP = (6R)-5,10-methylenetetrahydrofolyl-(gamma-L-Glu)(n+1) + ADP + phosphate + H(+) [RHEA:51912]
  10-formyltetrahydrofolyl-(gamma-L-Glu)(n) + L-glutamate + ATP = 10-formyltetrahydrofolyl-(gamma-L-Glu)(n+1) + ADP + phosphate + H(+) [RHEA:51904]

Sub-pathway: 5,6,7,8-tetrahydrofolate from 7,8-dihydrofolate
Step 1 of 1: dihydrofolate reductase (EC 1.5.1.3). Genes: C9F07_10415 (A0A4Z0NHL3)
  (6S)-5,6,7,8-tetrahydrofolate + NADP(+) = 7,8-dihydrofolate + NADPH + H(+) [RHEA:15009]

Not placed at a step:
Other members. Genes: C9F07_13235 (A0A4Z0MWC2)
